MapMan bin: Lipid metabolism > glycerolipid biosynthesis > phosphatidylcholine > phosphotidyl-base N-methyltransferase
Species: Anthoceros agrestis
Database: MapMan bin assignment (PLAZA 5.0)
Identifier: 5.2.5.2
Parent bin: Lipid metabolism > glycerolipid biosynthesis > phosphatidylcholine

Genes assigned to this bin (1):
- AagrBONN_evm.TU.Sc2ySwM_117.1157
